Thiamine metabolism - Oligella urethralis
KEGG pathway our00730
Organism: Oligella urethralis (Prokaryotes > Bacteria > Betaproteobacteria > Oligella)
Genes are placed on KEGG's reference pathway by orthology. The organism may not use every step.
Class: Metabolism > Metabolism of cofactors and vitamins

[Thiamine biosynthesis, prokaryotes, AIR (+ DXP/glycine) => TMP/TPP (module M00895, partly present)]
Step 1: Sulfur-carrier protein => Adenylyl-[sulfur-carrier protein]. Reaction R07459. No gene is listed for this step.
Step 2: Adenylyl-[sulfur-carrier protein] => Thiocarboxy-[sulfur-carrier protein]. Reaction R07461. No gene is listed for this step.
Step 3: New starting compound: Glycine => Iminoglycine. Glycine + Oxygen <=> Iminoglycine + Hydrogen peroxide (R07463, EC 1.4.3.19). Catalysed by glycine oxidase: CEQ07_09545.
Step 4: 1-Deoxy-D-xylulose 5-phosphate + Iminoglycine + Thiocarboxy-[sulfur-carrier protein] => 2-[(2R,5Z)-2-Carboxy-4-methylthiazol-5(2H)-ylidene]ethyl phosphate. 1-Deoxy-D-xylulose 5-phosphate + Iminoglycine + Thiocarboxy-[sulfur-carrier protein] <=> 2-[(2R,5Z)-2-Carboxy-4-methylthiazol-5(2H)-ylidene]ethyl phosphate + Sulfur-carrier protein + 2 H2O (R10247, EC 2.8.1.10). Catalysed by thiazole synthase: CEQ07_09555.
Step 5: 2-[(2R,5Z)-2-Carboxy-4-methylthiazol-5(2H)-ylidene]ethyl phosphate => 2-(2-Carboxy-4-methylthiazol-5-yl)ethyl phosphate. Reaction R09977. No gene is listed for this step.
Step 6: New starting compound: Aminoimidazole ribotide => 4-Amino-2-methyl-5-(phosphooxymethyl)pyrimidine. Aminoimidazole ribotide + S-Adenosyl-L-methionine <=> 4-Amino-2-methyl-5-(phosphooxymethyl)pyrimidine + 5'-Deoxyadenosine + L-Methionine + Formate + CO (R03472, EC 4.1.99.17). Catalysed by phosphomethylpyrimidine synthase: CEQ07_10075.
Step 7: 4-Amino-2-methyl-5-(phosphooxymethyl)pyrimidine => 4-Amino-5-hydroxymethyl-2-methylpyrimidine diphosphate. ATP + 4-Amino-2-methyl-5-(phosphooxymethyl)pyrimidine <=> ADP + 4-Amino-5-hydroxymethyl-2-methylpyrimidine diphosphate (R04509, EC 2.7.4.7). Catalysed by hydroxymethylpyrimidine/phosphomethylpyrimidine kinase: thiD (CEQ07_09780).
Step 8: 4-Amino-5-hydroxymethyl-2-methylpyrimidine diphosphate + 2-(2-Carboxy-4-methylthiazol-5-yl)ethyl phosphate => Thiamin monophosphate. 4-Amino-5-hydroxymethyl-2-methylpyrimidine diphosphate + 2-(2-Carboxy-4-methylthiazol-5-yl)ethyl phosphate <=> Thiamin monophosphate + Diphosphate + CO2 (R10712, EC 2.5.1.3). Catalysed by thiamine-phosphate pyrophosphorylase: CEQ07_00965.
Step 9: Thiamin monophosphate => Thiamin diphosphate. ATP + Thiamin monophosphate <=> ADP + Thiamin diphosphate (R00617, EC 2.7.4.16). Catalysed by thiamine-monophosphate kinase: thiL (CEQ07_09595).

[Thiamine salvage pathway, HMP/HET => TMP (module M00899, partly present)]
Step 1: 5-(2-Hydroxyethyl)-4-methylthiazole => 4-Methyl-5-(2-phosphooxyethyl)thiazole. Reaction R04448. No gene is listed for this step.
Step 2: New starting compound: 4-Amino-5-hydroxymethyl-2-methylpyrimidine => 4-Amino-2-methyl-5-(phosphooxymethyl)pyrimidine. ATP + 4-Amino-5-hydroxymethyl-2-methylpyrimidine <=> ADP + 4-Amino-2-methyl-5-(phosphooxymethyl)pyrimidine (R03471, EC 2.7.1.49). Catalysed by hydroxymethylpyrimidine/phosphomethylpyrimidine kinase: thiD.
Step 3: 4-Amino-2-methyl-5-(phosphooxymethyl)pyrimidine => 4-Amino-5-hydroxymethyl-2-methylpyrimidine diphosphate. Reaction R04509 (thiD), as in step 7 of module M00895.
Step 4: 4-Amino-5-hydroxymethyl-2-methylpyrimidine diphosphate + 4-Methyl-5-(2-phosphooxyethyl)thiazole => Thiamin monophosphate. 4-Amino-5-hydroxymethyl-2-methylpyrimidine diphosphate + 4-Methyl-5-(2-phosphooxyethyl)thiazole <=> Diphosphate + Thiamin monophosphate (R03223, EC 2.5.1.3). Catalysed by thiamine-phosphate pyrophosphorylase: CEQ07_00965.

[Further reactions]
Thiamin monophosphate => Thiamine. Thiamin monophosphate + H2O <=> Thiamine + Orthophosphate (R02135, EC 3.1.3.100). Catalysed by ribosome biogenesis GTPase / thiamine phosphate phosphatase: rsgA (CEQ07_07700).
Thiamin diphosphate => Thiamin monophosphate. Thiamin diphosphate + H2O <=> Thiamin monophosphate + Orthophosphate (R00615, EC 3.6.1.-). Catalysed by ribosome biogenesis GTPase / thiamine phosphate phosphatase: rsgA.
Thiamin diphosphate => Thiamin triphosphate. Thiamin diphosphate + ADP <=> Thiamin triphosphate + AMP (R11319, EC 2.7.4.3). Catalysed by adenylate kinase: CEQ07_08150.
Thiamine => 4-Amino-5-hydroxymethyl-2-methylpyrimidine + 5-(2-Hydroxyethyl)-4-methylthiazole. Thiamine + H2O <=> 4-Amino-5-hydroxymethyl-2-methylpyrimidine + 5-(2-Hydroxyethyl)-4-methylthiazole + H+ (R02133, EC 3.5.99.2). Catalysed by thiaminase (transcriptional activator TenA): tenA (CEQ07_02075).
4-Amino-5-aminomethyl-2-methylpyrimidine => 4-Amino-5-hydroxymethyl-2-methylpyrimidine. 4-Amino-5-aminomethyl-2-methylpyrimidine + H2O <=> 4-Amino-5-hydroxymethyl-2-methylpyrimidine + Ammonia (R09993, EC 3.5.99.2). Catalysed by thiaminase (transcriptional activator TenA): tenA.
D-Glyceraldehyde 3-phosphate + Pyruvate => 1-Deoxy-D-xylulose 5-phosphate. Pyruvate + D-Glyceraldehyde 3-phosphate <=> 1-Deoxy-D-xylulose 5-phosphate + CO2 (R05636, EC 2.2.1.7). Catalysed by 1-deoxy-D-xylulose-5-phosphate synthase: CEQ07_06975.
[Enzyme]-cysteine + L-Cysteine => [Enzyme]-S-sulfanylcysteine. [Enzyme]-cysteine + L-Cysteine <=> [Enzyme]-S-sulfanylcysteine + L-Alanine (R07460, EC 2.8.1.7). Catalysed by cysteine desulfurase: CEQ07_08540.
